Citrate cycle (TCA cycle) - Sorex fumeus (smoky shrew)
KEGG pathway sfum00020
Organism: Sorex fumeus (smoky shrew) (Eukaryotes > Animals > Mammals > Eulipotyphla)
Projected from a reference pathway through KEGG orthologs, so not all of it need apply to this organism.
Class: Metabolism > Carbohydrate metabolism

The citrate cycle (TCA cycle, Krebs cycle) is an important aerobic pathway for the final steps of the oxidation of carbohydrates and fatty acids. The cycle starts with acetyl-CoA, the activated form of acetate, derived from glycolysis and pyruvate oxidation for carbohydrates and from beta oxidation of fatty acids. The two-carbon acetyl group in acetyl-CoA is transferred to the four-carbon compound of oxaloacetate to form the six-carbon compound of citrate. In a series of reactions two carbons in citrate are oxidized to CO2 and the reaction pathway supplies NADH for use in the oxidative phosphorylation and other metabolic processes. The pathway also supplies important precursor metabolites including 2-oxoglutarate. At the end of the cycle the remaining four-carbon part is transformed back to oxaloacetate. According to the genome sequence data, many organisms seem to lack genes for the full cycle, but contain genes for specific segments.

Citrate cycle (TCA cycle, Krebs cycle) (module M00009, complete in this genome)
1) Acetyl-CoA + Oxaloacetate <=> Citrate. Citrate + CoA <=> Acetyl-CoA + H2O + Oxaloacetate (R00351, EC 2.3.3.1). Catalysed by citrate synthase: CS (130029240).
2) Citrate <=> Isocitrate. Citrate <=> cis-Aconitate + H2O (R01325, EC 4.2.1.3). Catalysed by aconitate hydratase: ACO1 (130026306), ACO2 (130044887). Then: Isocitrate <=> cis-Aconitate + H2O (R01900, EC 4.2.1.3). Catalysed by aconitate hydratase: ACO1, ACO2. Alternatively: Citrate <=> Isocitrate (R01324, EC 4.2.1.3). Catalysed by aconitate hydratase: ACO1, ACO2.
3) Isocitrate => 2-Oxoglutarate. Isocitrate + NADP+ <=> Oxalosuccinate + NADPH + H+ (R01899, EC 1.1.1.42). Catalysed by isocitrate dehydrogenase: IDH1 (130020955), IDH2 (130023456). Then: Oxalosuccinate <=> 2-Oxoglutarate + CO2 (R00268, EC 1.1.1.42). Catalysed by isocitrate dehydrogenase: IDH1, IDH2. Alternatively: Isocitrate + NADP+ <=> 2-Oxoglutarate + CO2 + NADPH + H+ (R00267, EC 1.1.1.42). Catalysed by isocitrate dehydrogenase: IDH1, IDH2. Alternatively: Isocitrate + NAD+ <=> 2-Oxoglutarate + CO2 + NADH + H+ (R00709, EC 1.1.1.41). Catalysed by isocitrate dehydrogenase (NAD+): IDH3G (130017937), IDH3A (130023605), IDH3B (130030195).
4) 2-Oxoglutarate + Enzyme N6-(lipoyl)lysine => [Dihydrolipoyllysine-residue succinyltransferase] S-succinyldihydrolipoyllysine. 2-Oxoglutarate + Thiamin diphosphate <=> 3-Carboxy-1-hydroxypropyl-ThPP + CO2 (R00621, EC 1.2.4.2). Catalysed by 2-oxoglutarate dehydrogenase E1 component: OGDH (130022663), OGDHL (130038556). Then: 3-Carboxy-1-hydroxypropyl-ThPP + Enzyme N6-(lipoyl)lysine <=> [Dihydrolipoyllysine-residue succinyltransferase] S-succinyldihydrolipoyllysine + Thiamin diphosphate (R03316, EC 1.2.4.2). Catalysed by 2-oxoglutarate dehydrogenase E1 component: OGDH, OGDHL. Alternatively: 2-Oxoglutarate + Enzyme N6-(lipoyl)lysine <=> [Dihydrolipoyllysine-residue succinyltransferase] S-succinyldihydrolipoyllysine + CO2 (R01700, EC 1.2.4.2). Catalysed by 2-oxoglutarate dehydrogenase E1 component: OGDH, OGDHL.
5) [Dihydrolipoyllysine-residue succinyltransferase] S-succinyldihydrolipoyllysine <=> Succinyl-CoA + Enzyme N6-(dihydrolipoyl)lysine. Succinyl-CoA + Enzyme N6-(dihydrolipoyl)lysine <=> CoA + [Dihydrolipoyllysine-residue succinyltransferase] S-succinyldihydrolipoyllysine (R02570, EC 2.3.1.61). Catalysed by 2-oxoglutarate dehydrogenase E2 component (dihydrolipoamide succinyltransferase): DLST (130041389).
6) Enzyme N6-(dihydrolipoyl)lysine <=> Enzyme N6-(lipoyl)lysine. Enzyme N6-(dihydrolipoyl)lysine + NAD+ <=> Enzyme N6-(lipoyl)lysine + NADH + H+ (R07618, EC 1.8.1.4). Catalysed by dihydrolipoyl dehydrogenase: DLD (130027341).
7) Succinyl-CoA <=> Succinate. GTP + Succinate + CoA <=> GDP + Orthophosphate + Succinyl-CoA (R00432, EC 6.2.1.4). Catalysed by succinyl-CoA synthetase alpha subunit: SUCLG1 (130024729), 130031515, 130041370; succinyl-CoA synthetase beta subunit: SUCLA2 (130019257), SUCLG2 (130034066). Alternatively: ITP + Succinate + CoA <=> IDP + Orthophosphate + Succinyl-CoA (R00727, EC 6.2.1.4). Catalysed by succinyl-CoA synthetase alpha subunit: SUCLG1, 130031515, 130041370; succinyl-CoA synthetase beta subunit: SUCLA2, SUCLG2.
8) Succinate <=> Fumarate. Quinone + Succinate <=> Hydroquinone + Fumarate (R02164, EC 1.3.5.1). Catalysed by succinate dehydrogenase (ubiquinone) flavoprotein subunit: SDHA (130042933); succinate dehydrogenase (ubiquinone) iron-sulfur subunit: SDHB (130031713); succinate dehydrogenase (ubiquinone) cytochrome b560 subunit: SDHC (130045079); succinate dehydrogenase (ubiquinone) membrane anchor subunit: SDHD (130016808).
9) Fumarate <=> (S)-Malate. (S)-Malate <=> Fumarate + H2O (R01082, EC 4.2.1.2). Catalysed by fumarate hydratase, class II: FH (130045118).
10) (S)-Malate <=> Oxaloacetate. (S)-Malate + NAD+ <=> Oxaloacetate + NADH + H+ (R00342, EC 1.1.1.37). Catalysed by malate dehydrogenase: 130026353, 130026355, MDH1 (130035402); malate dehydrogenase: MDH2 (130017518).

Pyruvate oxidation, pyruvate => acetyl-CoA (module M00307, complete in this genome)
1) Pyruvate + Thiamin diphosphate => 2-(alpha-Hydroxyethyl)thiamine diphosphate. Pyruvate + Thiamin diphosphate <=> 2-(alpha-Hydroxyethyl)thiamine diphosphate + CO2 (R00014, EC 1.2.4.1). Catalysed by pyruvate dehydrogenase E1 component subunit alpha: 130026641, PDHA1 (130039372); pyruvate dehydrogenase E1 component subunit beta: PDHB (130037407).
2) 2-(alpha-Hydroxyethyl)thiamine diphosphate + Enzyme N6-(lipoyl)lysine <=> [Dihydrolipoyllysine-residue acetyltransferase] S-acetyldihydrolipoyllysine + Thiamin diphosphate (R03270, EC 1.2.4.1). Catalysed by pyruvate dehydrogenase E1 component subunit alpha: 130026641, PDHA1; pyruvate dehydrogenase E1 component subunit beta: PDHB.
3) [Dihydrolipoyllysine-residue acetyltransferase] S-acetyldihydrolipoyllysine <=> Acetyl-CoA + Enzyme N6-(dihydrolipoyl)lysine. Acetyl-CoA + Enzyme N6-(dihydrolipoyl)lysine <=> CoA + [Dihydrolipoyllysine-residue acetyltransferase] S-acetyldihydrolipoyllysine (R02569, EC 2.3.1.12). Catalysed by pyruvate dehydrogenase E2 component (dihydrolipoyllysine-residue acetyltransferase): DLAT (130016801).
* Alternative to steps 1-3: Pyruvate => Acetyl-CoA. Pyruvate + CoA + NAD+ <=> Acetyl-CoA + CO2 + NADH + H+ (R00209, EC 1.2.1.104). Catalysed by pyruvate dehydrogenase E1 component subunit alpha: 130026641, PDHA1; pyruvate dehydrogenase E1 component subunit beta: PDHB; dihydrolipoyl dehydrogenase: DLD; pyruvate dehydrogenase E2 component (dihydrolipoyllysine-residue acetyltransferase): DLAT.
4) Enzyme N6-(dihydrolipoyl)lysine <=> Enzyme N6-(lipoyl)lysine. Reaction R07618 (DLD), as in step 6 of module M00009.

Further reactions
* Acetyl-CoA + Oxaloacetate <=> Citrate. ATP + Citrate + CoA <=> ADP + Orthophosphate + Acetyl-CoA + Oxaloacetate (R00352, EC 2.3.3.8). Catalysed by ATP citrate (pro-S)-lyase: ACLY (130036198).
* Oxaloacetate => Phosphoenolpyruvate. GTP + Oxaloacetate <=> GDP + Phosphoenolpyruvate + CO2 (R00431, EC 4.1.1.32). Catalysed by phosphoenolpyruvate carboxykinase (GTP): PCK1 (130016747), PCK2 (130041373).
* Oxaloacetate => Phosphoenolpyruvate. ITP + Oxaloacetate <=> IDP + Phosphoenolpyruvate + CO2 (R00726, EC 4.1.1.32). Catalysed by phosphoenolpyruvate carboxykinase (GTP): PCK1, PCK2.
* Pyruvate => Oxaloacetate. ATP + Pyruvate + HCO3- <=> ADP + Orthophosphate + Oxaloacetate (R00344, EC 6.4.1.1). Catalysed by pyruvate carboxylase: PC (130039940).

Modules complete in this genome
* Citrate cycle, first carbon oxidation, oxaloacetate => 2-oxoglutarate (M00010)
* Citrate cycle, second carbon oxidation, 2-oxoglutarate => oxaloacetate (M00011)
* Gluconeogenesis, oxaloacetate => fructose-6P (M00003)
* Citrate cycle (TCA cycle, Krebs cycle) (M00009)
* Pyruvate oxidation, pyruvate => acetyl-CoA (M00307)
